# Protein homeostasis > ubiquitin-proteasome system > ubiquitin-fold protein conjugation > ubiquitin conjugation (ubiquitylation) > ubiquitin-ligase E3 activities > RING-domain E3 ligase activities > RING-H2-class ligase activities > ubiquitin protein ligase (RIN)

Organism: Aegilops tauschii
Source: MapMan bin assignment (PLAZA 5.0)

Genes assigned to this bin (1):
- AET2Gv20525100

Identifier: 19.2.2.1.4.3.3.5
Parent bin: Protein homeostasis > ubiquitin-proteasome system > ubiquitin-fold protein conjugation > ubiquitin conjugation (ubiquitylation) > ubiquitin-ligase E3 activities > RING-domain E3 ligase activities > RING-H2-class ligase activities
